Organism: Eucalyptus grandis
Source: MapMan bin assignment (PLAZA 5.0)

Genes assigned to this bin (2):
- LOC104421337 (transcription factor E2FB)
- LOC104447105 (transcription factor E2FA)

MapMan bin: Cell cycle organisation > cell cycle control > regulation > MuvB/DREAM regulatory complexes > E2F-DP dimer > component E2F
Identifier: 13.1.2.1.4.1
Parent bin: Cell cycle organisation > cell cycle control > regulation > MuvB/DREAM regulatory complexes > E2F-DP dimer
